MapMan bin: Chromatin organisation > DNA methylation > RNA-directed DNA methylation (RdDM) pathway > regulatory protein (IDN/IDP)
Species: Durio zibethinus
Database: MapMan bin assignment (PLAZA 5.0)
Identifier: 12.5.1.4
Parent bin: Chromatin organisation > DNA methylation > RNA-directed DNA methylation (RdDM) pathway

Genes assigned to this bin (2):
- Duzib150G0788
- Duzib114G0977
